UDP-N-acetyl-alpha-D-glucosamine biosynthesis in Pochonia chlamydosporia 170

Class: Nucleotide-sugar biosynthesis. Proteins placed by automatic annotation (unreviewed entries).

Sub-pathway: N-acetyl-alpha-D-glucosamine 1-phosphate from alpha-D-glucosamine 6-phosphate (route I)
Step 1 of 2: glucosamine-phosphate N-acetyltransferase (EC 2.3.1.4). Genes: VFPPC_06688 (A0A179F5E2), VFPPC_15711 (A0A179FQJ5), VFPPC_12944 (A0A179G7N2)
  D-glucosamine 6-phosphate + acetyl-CoA = N-acetyl-D-glucosamine 6-phosphate + CoA + H(+) [RHEA:10292]
Step 2 of 2: phosphoacetylglucosamine mutase (EC 5.4.2.3). Genes: VFPPC_00672 (A0A179G6K4)
  N-acetyl-alpha-D-glucosamine 1-phosphate = N-acetyl-D-glucosamine 6-phosphate [RHEA:23804]

Sub-pathway: alpha-D-glucosamine 6-phosphate from D-fructose 6-phosphate
Step 1 of 1: glutamine--fructose-6-phosphate transaminase (isomerizing) (EC 2.6.1.16). Genes: VFPPC_09155 (A0A179FD28)
  D-fructose 6-phosphate + L-glutamine = D-glucosamine 6-phosphate + L-glutamate [RHEA:13237]
